EMBL GEMs Salipaludibacillus aurantiacus S9: Fatty acid activation
Organism: Salipaludibacillus aurantiacus S9
3 reactions and 3 genes.
The model file names no subsystems; reactions are grouped by the subsystem or pathway that their identifiers have in BiGG, VMH, KEGG or MetaCyc, so a group may be only a fragment of its pathway.

- ATP + CoA + Hexadecanoate (n-C16:0) → AMP + Palmitoyl-CoA (n-C16:0CoA) + Diphosphate in the cytosol. Fatty acid  CoA ligase  hexadecanoate (EC 6.2.1.3), encoded by WP_093049611.1 or WP_093053319.1 or WP_093054408.1.
- ATP + CoA + Hexadecenoate (n-C16:1) → AMP + Hexadecenoyl-CoA (n-C16:1CoA) + Diphosphate in the cytosol. Fatty acid  CoA ligase  hexadecenoate, encoded by WP_093049611.1 or WP_093053319.1 or WP_093054408.1.
- ATP + CoA + Octadecenoate (n-C18:1) → AMP + Octadecenoyl-CoA (n-C18:1CoA) + Diphosphate in the cytosol. Fatty acid  CoA ligase  octadecenoate, encoded by WP_093049611.1 or WP_093053319.1 or WP_093054408.1.